A KEGG organism pathway
Organism: Hydra vulgaris (swiftwater hydra) (Eukaryotes > Animals > other Eumetazoa > Cnidarians)
The steps and any description are KEGG's general ones. This genome's genes are matched to them by orthology.

Reaction sequence 1 (genes listed for only part of it)
Step 1: 4-Hydroxybenzoate + all-trans-Polyprenyl diphosphate => 4-Hydroxy-3-polyprenylbenzoate. all-trans-Polyprenyl diphosphate + 4-Hydroxybenzoate <=> 4-Hydroxy-3-polyprenylbenzoate + Diphosphate (R05000, EC 2.5.1.39). Catalysed by 4-hydroxybenzoate polyprenyltransferase: LOC100209700 (100209700).
Step 2: 4-Hydroxy-3-polyprenylbenzoate => 3,4-Dihydroxy-5-polyprenylbenzoate. 4-Hydroxy-3-polyprenylbenzoate + 2 Reduced [2Fe-2S] ferredoxin + Oxygen + 2 H+ <=> 3,4-Dihydroxy-5-polyprenylbenzoate + 2 Oxidized [2Fe-2S] ferredoxin + H2O (R08770, EC 1.14.15.45). Catalysed by 4-hydroxy-3-polyprenylbenzoate 5-hydroxylase / 2-methoxy-6-polyprenylphenol 4-hydroxylase: LOC100211017 (100211017).
Step 3: 3,4-Dihydroxy-5-polyprenylbenzoate => 3-Methoxy-4-hydroxy-5-polyprenylbenzoate. 3,4-Dihydroxy-5-polyprenylbenzoate + S-Adenosyl-L-methionine <=> 3-Methoxy-4-hydroxy-5-polyprenylbenzoate + S-Adenosyl-L-homocysteine (R08771, EC 2.1.1.114). Catalysed by polyprenyldihydroxybenzoate methyltransferase / 3-demethylubiquinol 3-O-methyltransferase: LOC100204468 (100204468).
Step 4: 3-Methoxy-4-hydroxy-5-polyprenylbenzoate => 2-Polyprenyl-6-methoxyphenol. Reaction R08772. No gene is listed for this step.
Step 5: 2-Polyprenyl-6-methoxyphenol => 2-Methoxy-6-all-trans-polyprenyl-1,4-benzoquinol. 2-Polyprenyl-6-methoxyphenol + 2 Reduced [2Fe-2S] ferredoxin + Oxygen + 2 H+ <=> 2-Methoxy-6-all-trans-polyprenyl-1,4-benzoquinol + 2 Oxidized [2Fe-2S] ferredoxin + H2O (R13426, EC 1.14.15.46). Catalysed by 4-hydroxy-3-polyprenylbenzoate 5-hydroxylase / 2-methoxy-6-polyprenylphenol 4-hydroxylase: LOC100211017.
Step 6: 2-Methoxy-6-all-trans-polyprenyl-1,4-benzoquinol => 5-Methoxy-2-methyl-3-(all-trans-polyprenyl)benzene-1,4-diol. S-Adenosyl-L-methionine + 2-Methoxy-6-all-trans-polyprenyl-1,4-benzoquinol <=> S-Adenosyl-L-homocysteine + 5-Methoxy-2-methyl-3-(all-trans-polyprenyl)benzene-1,4-diol (R09737, EC 2.1.1.201). Catalysed by 2-methoxy-6-polyprenyl-1,4-benzoquinol methylase: LOC100212548 (100212548).
Step 7: 5-Methoxy-2-methyl-3-(all-trans-polyprenyl)benzene-1,4-diol <=> 2-Polyprenyl-3-methyl-6-methoxy-1,4-benzoquinone. Reaction R13456. No gene is listed for this step.
Step 8: 2-Polyprenyl-3-methyl-6-methoxy-1,4-benzoquinone => 2-Polyprenyl-3-methyl-5-hydroxy-6-methoxy-1,4-benzoquinone. 2-Polyprenyl-3-methyl-6-methoxy-1,4-benzoquinone + NADH + Oxygen <=> 2-Polyprenyl-3-methyl-5-hydroxy-6-methoxy-1,4-benzoquinone + NAD+ + H2O (R13408, EC 1.14.13.253). Catalysed by 3-demethoxyubiquinone 3-hydroxylase (NADH): LOC105845958 (105845958).
Step 9: 2-Polyprenyl-3-methyl-5-hydroxy-6-methoxy-1,4-benzoquinone <=> Ubiquinone. 2-Polyprenyl-3-methyl-5-hydroxy-6-methoxy-1,4-benzoquinone + S-Adenosyl-L-methionine <=> Ubiquinone + S-Adenosyl-L-homocysteine (R08781, EC 2.1.1.64). Catalysed by polyprenyldihydroxybenzoate methyltransferase / 3-demethylubiquinol 3-O-methyltransferase: LOC100204468.

Further reactions
- 5-Methoxy-2-methyl-3-(all-trans-polyprenyl)benzene-1,4-diol => 3-Demethylubiquinol. 5-Methoxy-2-methyl-3-(all-trans-polyprenyl)benzene-1,4-diol + Reduced acceptor + Oxygen <=> 3-Demethylubiquinol + Acceptor + H2O (R12067, EC 1.14.99.60). Catalysed by 3-demethoxyubiquinol 3-hydroxylase: LOC105845958.
- Phylloquinol => Vitamin K1 epoxide. Gla protein + Vitamin K1 epoxide + H2O <=> Gla protein precursor + Phylloquinol + CO2 + Oxygen (R05144, EC 4.1.1.90). Catalysed by vitamin K-dependent gamma-carboxylase: LOC101241467 (101241467).
- Vitamin K1 epoxide => Phylloquinone. Phylloquinone + Oxidized dithiothreitol + H2O <=> Vitamin K1 epoxide + Dithiothreitol (R03511, EC 1.17.4.4). Catalysed by vitamin-K-epoxide reductase (warfarin-sensitive): LOC101235337 (101235337).
- Links 2-Polyprenyl-3-methyl-6-methoxy-1,4-benzoquinone and 2-Polyprenyl-3-methyl-5-hydroxy-6-methoxy-1,4-benzoquinone. 2-Polyprenyl-3-methyl-6-methoxy-1,4-benzoquinone + Reduced acceptor + Oxygen <=> 2-Polyprenyl-3-methyl-5-hydroxy-6-methoxy-1,4-benzoquinone + Acceptor + H2O (R08775, EC 1.14.13.-). Catalysed by 3-demethoxyubiquinol 3-hydroxylase: LOC105845958.
- Menaquinol => 2,3-Epoxymenaquinone. 2,3-Epoxymenaquinone + Gla protein + H2O <=> Menaquinol + Gla protein precursor + CO2 + Oxygen (R09991, EC 4.1.1.90). Catalysed by vitamin K-dependent gamma-carboxylase: LOC101241467.
- 2,3-Epoxymenaquinone => Menaquinone. 2,3-Epoxymenaquinone + Dithiothreitol <=> Menaquinone + Oxidized dithiothreitol + H2O (R09992, EC 1.17.4.4). Catalysed by vitamin-K-epoxide reductase (warfarin-sensitive): LOC101235337.
- L-Tyrosine => 3-(4-Hydroxyphenyl)pyruvate. L-Tyrosine + 2-Oxoglutarate <=> 3-(4-Hydroxyphenyl)pyruvate + L-Glutamate (R00734, EC 2.6.1.5). Catalysed by tyrosine aminotransferase: LOC100204677 (100204677).
- 3-(4-Hydroxyphenyl)pyruvate => Homogentisate. 3-(4-Hydroxyphenyl)pyruvate + Oxygen <=> Homogentisate + CO2 (R02521, EC 1.13.11.27). Catalysed by 4-hydroxyphenylpyruvate dioxygenase: LOC100200033 (100200033).
- 2-Hexaprenyl-3-methyl-5-hydroxy-6-methoxy-1,4-benzoquinone => Ubiquinone. 2-Hexaprenyl-3-methyl-5-hydroxy-6-methoxy-1,4-benzoquinone + S-Adenosyl-L-methionine <=> Ubiquinone-6 + S-Adenosyl-L-homocysteine (R02175, EC 2.1.1.64). Catalysed by polyprenyldihydroxybenzoate methyltransferase / 3-demethylubiquinol 3-O-methyltransferase: LOC100204468.
- S-Adenosyl-L-methionine + 3-Demethylubiquinone-9 <=> S-Adenosyl-L-homocysteine + Ubiquinone-9 (R07235, EC 2.1.1.64). Catalysed by polyprenyldihydroxybenzoate methyltransferase / 3-demethylubiquinol 3-O-methyltransferase: LOC100204468.
- 2-Polyprenyl-6-methoxyphenol + Oxygen <=> 2-Polyprenyl-6-methoxy-1,4-benzoquinone + H2O (R08773, EC 1.14.13.-). Catalysed by 4-hydroxy-3-polyprenylbenzoate 5-hydroxylase / 2-methoxy-6-polyprenylphenol 4-hydroxylase: LOC100211017.
- 2-Polyprenyl-6-methoxy-1,4-benzoquinone + S-Adenosyl-L-methionine <=> 2-Polyprenyl-3-methyl-6-methoxy-1,4-benzoquinone + S-Adenosyl-L-homocysteine (R08774). Catalysed by 2-methoxy-6-polyprenyl-1,4-benzoquinol methylase: LOC100212548.

The pathway described above: Ubiquinone and other terpenoid-quinone biosynthesis - Hydra vulgaris (swiftwater hydra)
KEGG pathway hmg00130
Class: Metabolism > Metabolism of cofactors and vitamins

Ubiquinone (UQ), also called coenzyme Q, and plastoquinone (PQ) are electron carriers in oxidative phosphorylation and photosynthesis, respectively. The quinoid nucleus of ubiquinone is derived from the shikimate pathway; 4-hydroxybenzoate is directly formed from chorismate in bacteria, while it can be formed from either chorismate or tyrosine in yeast. The following biosynthesis of terpenoid moiety involves reactions of prenylation, decarboxylation, and three hydroxylations alternating with three methylations. The order of these reactions are somewhat different between bacteria and yeast. Phylloquinone (vitamin K1), menaquinone (vitamin K2), and tocopherol (vitamin E) are fat-soluble vitamins. Phylloquinone is a compound present in all photosynthetic plants serving as a cofactor for photosystem I-mediated electron transport. Menaquinone is an obligatory component of the electron-transfer pathway in bacteria.
